One subsystem of EMBL GEMs Microbacterium ginsengisoli DSM 18659, a genome-scale metabolic model of Microbacterium ginsengisoli DSM 18659: 5 reactions and 2 genes.
The model file names no subsystems; reactions are grouped by the subsystem or pathway that their identifiers have in BiGG, VMH, KEGG or MetaCyc, so a group may be only a fragment of its pathway.

1. DCPDPS
   Farnesyl diphosphate + 7 Isopentenyl diphosphate -> 7 Diphosphate + (E,E,E,E,E,E,E,Z,Z) Decaprenyl diphosphate  (cytosol)

2. UDPDPS2
   Isopentenyl diphosphate + (E,E,E,E,E,E,E,Z,Z) Decaprenyl diphosphate -> Diphosphate + Undecaprenyl diphosphate  (cytosol)
   Genes: RR49_RS04430

3. Decaprenyl synthase, EC 2.5.1.91
   Farnesyl diphosphate + 7 Isopentenyl diphosphate -> 7 Diphosphate + All trans Decaprenyl diphosphate  (cytosol)

4. Undecaprenyl-diphosphate synthase
   Isopentenyl diphosphate + All trans Decaprenyl diphosphate -> Diphosphate + Undecaprenyl diphosphate  (cytosol)
   Genes: RR49_RS04430

5. 2C-methyl-D-erythritol 2,4 cyclodiphosphate dehydratase
   2-C-methyl-D-erythritol 2,4-cyclodiphosphate + H+ -> 1-hydroxy-2-methyl-2-(E)-butenyl 4-diphosphate + H2O  (cytosol)
   Genes: ispG

Genes: ispG, RR49_RS04430

Subsystem: Polyprenyl Metabolism